NAD Metabolism in Nitrincola lacisaponensis 4CA
Subsystem of EMBL GEMs Nitrincola lacisaponensis 4CA, a genome-scale metabolic model of Nitrincola lacisaponensis 4CA. It holds 6 reactions and 4 genes.
The model file names no subsystems; reactions are grouped by the subsystem or pathway that their identifiers have in BiGG, VMH, KEGG or MetaCyc, so a group may be only a fragment of its pathway.

1. Nicotinate-mononucleotide adenylyltransferase, EC 6.3.5.1
   ATP + Deamino-NAD+ + L-Glutamine + H2O → AMP + L-Glutamate + H+ + NAD+ + Diphosphate  (cytosol)
   Genes: WP_036546715.1

2. Nicotinamide ribonucleotide phosphohydrolase, EC 3.1.3.5
   H2O + NMN → Phosphate + N Ribosylnicotinamide C11H15N2O5  (cytosol)
   Genes: WP_036545124.1 or WP_036547994.1 or WP_084154388.1

3. Purine nucleoside phosphorylase, EC 2.4.2.1
   Phosphate + N Ribosylnicotinamide C11H15N2O5 ⇌ H+ + Nicotinamide + Alpha-D-Ribose 1-phosphate  (cytosol)

4. Nucleotide phosphatase, EC 2.4.2.1
   H+ + Nicotinate + Alpha-D-Ribose 1-phosphate → Phosphate + Nicotinate D-ribonucleoside  (cytosol)

5. Nicotinate D-ribonucleotide synthase (ATP), EC 2.7.1.173
   ATP + Nicotinate D-ribonucleoside → ADP + H+ + Nicotinate D-ribonucleotide  (cytosol)
   Genes: WP_036545124.1 or WP_036547994.1

6. 5'-nucleotidase, EC 3.1.3.5
   H2O + Nicotinate D-ribonucleotide → Phosphate + Nicotinate D-ribonucleoside  (cytosol)
   Genes: WP_084154388.1

Genes: WP_036546715.1, WP_036545124.1, WP_036547994.1, WP_084154388.1